GMP biosynthesis in Kalanchoe fedtschenkoi

Class: Purine metabolism. Proteins placed by automatic annotation (unreviewed entries).

Sub-pathway: GMP from XMP (L-Gln route)
Step 1 of 1: GMP synthase (glutamine-hydrolyzing) (EC 6.3.5.2). Genes: Kaladp0050s0181.v1.1 (A0A7N0ZXS3)
  XMP + L-glutamine + ATP + H2O = GMP + L-glutamate + AMP + diphosphate + 2 H(+) [RHEA:11680]
